A KEGG organism pathway
Organism: Candidatus Bandiella numerosa (Prokaryotes > Bacteria > Alphaproteobacteria > Bandiella)
Genes are placed on KEGG's reference pathway by orthology. The organism may not use every step.

## Reaction sequence 1 (genes listed for only part of it)
1. UDP-N-acetyl-alpha-D-glucosamine => UDP-3-O-(3-hydroxytetradecanoyl)-N-acetylglucosamine. (3R)-3-Hydroxytetradecanoyl-[acyl-carrier protein] + UDP-N-acetyl-alpha-D-glucosamine <=> Acyl-carrier protein + UDP-3-O-(3-hydroxytetradecanoyl)-N-acetylglucosamine (R04567, EC 2.3.1.129). Catalysed by UDP-N-acetylglucosamine acyltransferase: lpxA (N3Z17_03795).
2. UDP-3-O-(3-hydroxytetradecanoyl)-N-acetylglucosamine => UDP-3-O-(3-hydroxytetradecanoyl)-D-glucosamine. UDP-3-O-(3-hydroxytetradecanoyl)-N-acetylglucosamine + H2O <=> UDP-3-O-(3-hydroxytetradecanoyl)-D-glucosamine + Acetate (R04587, EC 3.5.1.108). Catalysed by UDP-3-O-[3-hydroxymyristoyl] N-acetylglucosamine deacetylase: lpxC (N3Z17_05355).
3. UDP-3-O-(3-hydroxytetradecanoyl)-D-glucosamine => UDP-2,3-bis(3-hydroxytetradecanoyl)glucosamine. UDP-3-O-(3-hydroxytetradecanoyl)-D-glucosamine + (3R)-3-Hydroxytetradecanoyl-[acyl-carrier protein] <=> UDP-2,3-bis(3-hydroxytetradecanoyl)glucosamine + Acyl-carrier protein (R04550, EC 2.3.1.191). Catalysed by UDP-3-O-[3-hydroxymyristoyl] glucosamine N-acyltransferase: lpxD (N3Z17_03785).
4. UDP-2,3-bis(3-hydroxytetradecanoyl)glucosamine => Lipid X. UDP-2,3-bis(3-hydroxytetradecanoyl)glucosamine + H2O <=> UMP + Lipid X (R04549, EC 3.6.1.54). Catalysed by UDP-2,3-diacylglucosamine hydrolase: lpxI (N3Z17_03800).
5. UDP-2,3-bis(3-hydroxytetradecanoyl)glucosamine + Lipid X => Lipid A disaccharide. UDP-2,3-bis(3-hydroxytetradecanoyl)glucosamine + Lipid X <=> UDP + Lipid A disaccharide (R04606, EC 2.4.1.182). Catalysed by lipid-A-disaccharide synthase: lpxB (N3Z17_02590).
6. Lipid A disaccharide => 2,3,2'3'-Tetrakis(3-hydroxytetradecanoyl)-D-glucosaminyl-1,6-beta-D-glucosamine 1,4'-bisphosphate. ATP + Lipid A disaccharide <=> ADP + 2,3,2'3'-Tetrakis(3-hydroxytetradecanoyl)-D-glucosaminyl-1,6-beta-D-glucosamine 1,4'-bisphosphate (R04657, EC 2.7.1.130). Catalysed by tetraacyldisaccharide 4'-kinase: lpxK (N3Z17_03545).
7. 2,3,2'3'-Tetrakis(3-hydroxytetradecanoyl)-D-glucosaminyl-1,6-beta-D-glucosamine 1,4'-bisphosphate => 3-Deoxy-D-manno-octulosonyl-lipid IV(A). 2,3,2'3'-Tetrakis(3-hydroxytetradecanoyl)-D-glucosaminyl-1,6-beta-D-glucosamine 1,4'-bisphosphate + CMP-3-deoxy-D-manno-octulosonate <=> 3-Deoxy-D-manno-octulosonyl-lipid IV(A) + CMP (R04658, EC 2.4.99.12). Catalysed by 3-deoxy-D-manno-octulosonic-acid transferase: N3Z17_01915.
8. 3-Deoxy-D-manno-octulosonyl-lipid IV(A) => KDO2-lipid IVA. 3-Deoxy-D-manno-octulosonyl-lipid IV(A) + CMP-3-deoxy-D-manno-octulosonate <=> KDO2-lipid IVA + CMP (R05074, EC 2.4.99.13). Catalysed by 3-deoxy-D-manno-octulosonic-acid transferase: N3Z17_01915.
9. KDO2-lipid IVA => Lauroyl-KDO2-lipid IV(A). Dodecanoyl-[acyl-carrier protein] + KDO2-lipid IVA <=> Lauroyl-KDO2-lipid IV(A) + Acyl-carrier protein (R05146, EC 2.3.1.241). Catalysed by Kdo2-lipid IVA lauroyltransferase/acyltransferase: N3Z17_01170.
10. Lauroyl-KDO2-lipid IV(A) => KDO2-lipid A. Reaction R05075. No gene is listed for this step.

## Further reactions
  1-Dephospho-KDO2-lipid A => 1-PEtN-KDO2-lipid A. Phosphatidylethanolamine + 1-Dephospho-KDO2-lipid A <=> Diacylglycerol + 1-PEtN-KDO2-lipid A (R12202, EC 2.7.8.43). Catalysed by lipid A ethanolaminephosphotransferase: N3Z17_03380.
  KDO2-lipid A => KDO2-lipid A 1-(2-aminoethyl diphosphate). Phosphatidylethanolamine + KDO2-lipid A <=> Diacylglycerol + KDO2-lipid A 1-(2-aminoethyl diphosphate) (R11555, EC 2.7.8.43). Catalysed by lipid A ethanolaminephosphotransferase: N3Z17_03380.
  KDO2-lipid A 1-(2-aminoethyl diphosphate) => KDO2-lipid A 1,4'-bis(2-aminoethyl diphosphate). Phosphatidylethanolamine + KDO2-lipid A 1-(2-aminoethyl diphosphate) <=> Diacylglycerol + KDO2-lipid A 1,4'-bis(2-aminoethyl diphosphate) (R11557, EC 2.7.8.43). Catalysed by lipid A ethanolaminephosphotransferase: N3Z17_03380.
  D-Arabinose 5-phosphate => 3-Deoxy-D-manno-octulosonate 8-phosphate. 3-Deoxy-D-manno-octulosonate 8-phosphate + Orthophosphate <=> Phosphoenolpyruvate + D-Arabinose 5-phosphate + H2O (R03254, EC 2.5.1.55). Catalysed by 2-dehydro-3-deoxyphosphooctonate aldolase (KDO 8-P synthase): kdsA (N3Z17_03845).
  3-Deoxy-D-manno-octulosonate => CMP-3-deoxy-D-manno-octulosonate. CTP + 3-Deoxy-D-manno-octulosonate <=> Diphosphate + CMP-3-deoxy-D-manno-octulosonate (R03351, EC 2.7.7.38). Catalysed by 3-deoxy-manno-octulosonate cytidylyltransferase (CMP-KDO synthetase): N3Z17_03140.
  Octadecanoyl-[acyl-carrier protein] + H. pylori KDO2-lipid IVA <=> Stearoyl-KDO2-lipid IVA + Acyl-carrier protein (R12193, EC 2.3.1.-). Catalysed by Kdo2-lipid IVA lauroyltransferase/acyltransferase: N3Z17_01170.
  D-Arabinose 5-phosphate <=> D-Ribulose 5-phosphate (R01530, EC 5.3.1.13). Catalysed by arabinose-5-phosphate isomerase: N3Z17_00235.
  3-Deoxy-D-manno-octulosonyl-lipid IV(A) + CMP-3-deoxy-D-manno-octulosonate <=> Di[3-deoxy-D-manno-octulosonyl]-lipid IV(A) + CMP (R06285, EC 2.4.99.13). Catalysed by 3-deoxy-D-manno-octulosonic-acid transferase: N3Z17_01915.

The pathway described above: Lipopolysaccharide biosynthesis - Candidatus Bandiella numerosa
KEGG pathway bnu00540
Class: Metabolism > Glycan biosynthesis and metabolism
